S-adenosyl-L-methionine biosynthesis in Ideonella dechloratans

Class: Amino-acid biosynthesis. Proteins placed by automatic annotation (unreviewed entries).

Sub-pathway: S-adenosyl-L-methionine from L-methionine
Step 1 of 1: methionine adenosyltransferase (EC 2.5.1.6). Genes: metK (F7Q92_09840, A0A643FCD6)
  L-methionine + ATP + H2O = S-adenosyl-L-methionine + phosphate + diphosphate [RHEA:21080]
